Biosynthesis of various antibiotics - Arthrobacter jinronghuae
KEGG pathway ajr00998
Organism: Arthrobacter jinronghuae (Prokaryotes > Bacteria > Actinomycetota > Arthrobacter)
Derived from the reference map by orthology, which does not show that the pathway is active here.
Only part of this genome's gene assignments is listed here.
Class: Metabolism > Biosynthesis of other secondary metabolites

[Reactions]
* Anthraniloyl-CoA => 2-Methylquinolin-4-ol. Anthraniloyl-CoA + 2 Malonyl-CoA <=> 2-Methylquinolin-4-ol + 3 CO2 + 3 CoA (R12049, EC 2.3.1.-). Catalysed by acyl carrier protein: N2K98_10920.
* L-Aspartate => (2S)-2-Nitrobutanedioate. L-Aspartate + 3 NADPH + 3 H+ + 3 Oxygen <=> (2S)-2-Nitrobutanedioate + 3 NADP+ + 4 H2O (R12907, EC 1.14.13.248). Catalysed by L-aspartate N-monooxygenase (nitrosuccinate-forming): N2K98_01955.
